Target: Ttn
Organism: Mus musculus (translated from human by orthology)
Evidence: text mining, prediction, high-throughput screens or automatic expansion of pathway diagrams; not curated as such by hand
Identifier: A2ASS6
Protein name: Titin

Text-mined or predicted regulation:
- Gdf15 (Growth/differentiation factor 15) acts on Ttn [Sparser; PMID 30026374]
- Ins1 (Insulin-1) acts on Ttn [REACH; PMID 29760016]
- Ins2 (Insulin-2) acts on Ttn [REACH; PMID 29760016]
- En1 (Homeobox protein engrailed-1) induces transcription of Ttn [GEREDB; PMID 10069333]
- Transcription factors without a cited paper, each regulates transcription of Ttn: Cebpa, Ctcf, Egr1, Ets1, Runx1, Sox2 [PAZAR, DoRothEA confidence D]; Cebpg [ReMap, DoRothEA confidence D]; Foxp1 [HOCOMOCO, PAZAR, DoRothEA confidence C]; Gata2 [JASPAR, PAZAR, DoRothEA confidence C]
- Phosphorylation at Thr2 by Prkca [REACH; PMID 19679839]
- Phosphorylation at Ser3873 by Mapk1 [REACH; PMID 26973524]
- Phosphorylation at Ser3991 by Ins1 [REACH; PMID 29760016]; Ins2 [REACH; PMID 29760016]; Gdf15 [Sparser; PMID 30026374]
- Phosphorylation at Ser4010 by Ins1 [REACH; PMID 29760016]; Ins2 [REACH; PMID 29760016]; Gdf15 [Sparser; PMID 30026374]
- Phosphorylation at Ser4080 by Ins1 [REACH; PMID 29760016]; Ins2 [REACH; PMID 29760016]; Ttn [Sparser; PMID 33055420]
- Phosphorylation at Ser12742 by Ins1 [REACH; PMID 29760016]; Ins2 [REACH; PMID 29760016]